Organism: Pseudomonas syringae pv. coryli. Proteins placed by automatic annotation (unreviewed entries).

Member: ribonucleoside-diphosphate reductase (EC 1.17.4.1). Genes: ALO75_01964 (A0A0P9N8L4), ALO75_03551 (A0A0P9SLB3)
  a 2'-deoxyribonucleoside 5'-diphosphate + [thioredoxin]-disulfide + H2O = a ribonucleoside 5'-diphosphate + [thioredoxin]-dithiol [RHEA:23252]

Pathway: DNA replication (genetic information processing) in Pseudomonas syringae pv. coryli.
